A KEGG organism pathway
Organism: Pseudonocardia sp. EC080619-01 (Prokaryotes > Bacteria > Actinomycetota > Pseudonocardia)
Derived from the reference map by orthology, which does not show that the pathway is active here.

Interactions and regulation (reference wiring, genes placed by orthology):
  Orthophosphate is linked to the complex of AD017_11155 [pstB] + AD017_11160 [pstA] + AD017_11165 [pstC] + AD017_11170 [pstS] (relation type not given).
  Orthophosphoric monoester is linked to the complex of AD017_00355 [phnE] + AD017_00365 [phnD] (relation type not given).
  Lipopolysaccharide is linked to the complex of AD017_12550 [wzt] + AD017_12545 [wzm] (relation type not given).
  Taurine is linked to the complex of AD017_31505 [tauB] + AD017_31515 [tauC] + AD017_31510 [tauA] (relation type not given).
  Alkanesulfonate is linked to the complex of AD017_21980 [ssuB] group (AD017_21980 [ssuB], AD017_22145 [ssuB], AD017_22160 [ssuB], AD017_28835 [ssuB], AD017_31530 [ssuB]) + AD017_21985 [ssuC] group (AD017_21985 [ssuC], AD017_22150 [ssuC], AD017_22155 [ssuC], AD017_28830 [ssuC], AD017_31540 [ssuC]) + AD017_21975 [ssuA] group (AD017_21975 [ssuA], AD017_22125 [ssuA], AD017_22165 [ssuA], AD017_28840 [ssuA], AD017_31535 [ssuA]) (relation type not given).
  Fe3+ is linked to the complex of AD017_00710 [afuC]/AD017_25155 [afuC] + AD017_00715 [afuB]/AD017_25150 [afuB]/AD017_25780 [afuB] + AD017_00720 [afuA]/AD017_25145 [afuA]/AD017_25785 [afuA] (relation type not given).
  Molybdate is linked to the complex of AD017_16300 [modC] + AD017_16295 [modB] + AD017_20810 [modA] (relation type not given).
  L-Glutamate is linked to the complex of AD017_05115 [gluA] + AD017_05130 [gluD] + AD017_05125 [gluC] + AD017_05120 [gluB] (relation type not given).
  Heme is linked to the complex of AD017_30085 [ccmB] + AD017_30090 [ccmC] (relation type not given).
  Maltose/Maltodextrin is linked to AD017_01640 [msmX] group (AD017_01640 [msmX], AD017_05700 [msmX], AD017_24300 [msmX], AD017_25240 [msmX]) (relation type not given).
  Betaine/Choline/L-Proline is linked to the complex of AD017_24185 [proV]/AD017_29900 [proV] + AD017_24190 [proW] + AD017_24180 [proX]/AD017_29910 [proX] (relation type not given).
  Betaine/Choline/L-Proline is linked to the complex of AD017_02235 [opuA]/AD017_18450 [opuA] + AD017_02230 [opuBD] group (AD017_02230 [opuBD], AD017_02240 [opuBD], AD017_18455 [opuBD], AD017_18460 [opuBD]) + AD017_02245 [opuC]/AD017_02250 [opuC]/AD017_18465 [opuC] (relation type not given).
  Galactose oligosaccharide/Cyclomaltodextrin/Maltodextrin is linked to AD017_01640 [msmX] group (relation type not given).
  L-Valine/L-Leucine/L-Isoleucine is linked to the complex of AD017_01340 [livF]/AD017_28665 [livF] + AD017_01335 [livG]/AD017_28670 [livG] + AD017_01330 [livM]/AD017_28675 [livM] + AD017_01325 [livH]/AD017_28680 [livH] + AD017_00680 [livK]/AD017_01345 [livK]/AD017_28685 [livK] (relation type not given).
  Melibiose/Raffinose/Isomaltotriose is linked to AD017_01640 [msmX] group (relation type not given).
  Mannitol/D-Sorbitol is linked to the complex of AD017_01640 [msmX] group + AD017_05695 [smoG] + AD017_05690 [smoF] + AD017_05685 [smoE] (relation type not given).
  D-Methionine is linked to the complex of AD017_21955 [metN] + AD017_21950 [metI] + AD017_21960 [metQ] (relation type not given).
  Urea is linked to AD017_01560 [urtA] group (AD017_01560 [urtA], AD017_13225 [urtA], AD017_14375 [urtA], AD017_26960 [urtA]) (relation type not given).
  Sucrose/Maltose/alpha,alpha-Trehalose is linked to AD017_01640 [msmX] group (relation type not given).
  Oligopeptide is linked to the complex of AD017_09155 [oppB] + AD017_09160 [oppA] (relation type not given).
  alpha,alpha-Trehalose/Maltose is linked to the complex of AD017_24305 [thuG] + AD017_24310 [thuF] + AD017_24315 [thuE] (relation type not given).
  Cellobiose is linked to AD017_01640 [msmX] group (relation type not given).
  alpha-1,5-L-Arabinobiose/alpha-1,5-L-Arabinotriose/alpha-1,5-L-Arabinotetraose is linked to AD017_01640 [msmX] group (relation type not given).
  Chitobiose is linked to AD017_01640 [msmX] group (relation type not given).
  Phospholipid is linked to the complex of AD017_07900 [mlaF]/AD017_15195 [mlaF]/AD017_17095 [mlaF] + AD017_07890 [mlaE] group (AD017_07890 [mlaE], AD017_07895 [mlaE], AD017_15185 [mlaE], AD017_15190 [mlaE], AD017_17100 [mlaE], AD017_17105 [mlaE], AD017_28280 [mlaE], AD017_28285 [mlaE]) + AD017_07875 [mlaD] group (AD017_07875 [mlaD], AD017_07880 [mlaD], AD017_07885 [mlaD], AD017_15205 [mlaD], AD017_15215 [mlaD], AD017_15220 [mlaD], AD017_17110 [mlaD], AD017_17115 [mlaD], AD017_17120 [mlaD], AD017_17130 [mlaD], AD017_17135 [mlaD], AD017_28270 [mlaD]) (relation type not given).
  Manganese is linked to the complex of AD017_11750 [mntA] + AD017_11745 [mntB] + AD017_11755 [mntC] (relation type not given).
  Coelichelin/Fe-enterobactin is linked to the complex of AD017_15920 [fepB] group (AD017_15920 [fepB], AD017_19050 [fepB], AD017_06845 [fagD], AD017_10425 [fagD], AD017_15965 [fagD], AD017_21205 [fagD], AD017_21755 [fagD], AD017_23840 [fagD], AD017_28095 [fagD], AD017_29460 [fagD]) + AD017_02175 [fepD] group (AD017_02175 [fepD], AD017_04770 [fepD], AD017_06850 [fepD], AD017_15975 [fepD]) + fecE group (fecE, AD017_02165 [fepC], AD017_06860 [fepC], AD017_15985 [fepC]) + AD017_02170 [fepG] group (AD017_02170 [fepG], AD017_04775 [fepG], AD017_06855 [fepG], AD017_15980 [fepG]) (relation type not given).
  D-Glucose/D-Mannose is linked to AD017_01640 [msmX] group (relation type not given).
  Adenosine/Inosine/Uridine is linked to the complex of AD017_17810 [bmpA] + AD017_17825 [nupC] + AD017_17815 [nupA] + AD017_17820 [nupB] (relation type not given).
  D-Xylose is linked to the complex of AD017_01780 [xylG] + AD017_01775 [xylH] + AD017_01785 [xylF] (relation type not given).
  Cobalt ion is linked to the complex of AD017_07690 [cbiQ]/AD017_26280 [cbiQ] + AD017_07700 [cbiM]/AD017_26290 [cbiM] + AD017_07685 [cbiO]/AD017_26275 [cbiO] + AD017_07695 [cbiN]/AD017_26285 [cbiN] (relation type not given).
  Nickel is linked to the complex of AD017_07690 [cbiQ]/AD017_26280 [cbiQ] + AD017_07700 [cbiM]/AD017_26290 [cbiM] + AD017_07685 [cbiO]/AD017_26275 [cbiO] (relation type not given).
  Biotin is linked to the complex of AD017_12755 [bioN] + AD017_12750 [bioM] + AD017_12735 [bioY] (relation type not given).
  Biotin is linked to AD017_12735 [bioY] (relation type not given).
  sn-Glycerol 3-phosphate is linked to the complex of AD017_26915 [ugpC] + AD017_26920 [ugpE] + AD017_26925 [ugpA] + AD017_26930 [ugpB] (relation type not given).

Genes:
  AD017_31510: glycine/betaine ABC transporter substrate-binding protein [K15551]
  AD017_31515: ABC transporter permease [K15552]
  AD017_31505: ABC transporter [K10831; EC 7.6.2.7]
  AD017_21975: ABC transporter substrate-binding protein [K15553]
  AD017_22125: aliphatic sulfonate ABC transporter substrate-binding protein [K15553]
  AD017_22165: sulfonate ABC transporter substrate-binding protein [K15553]
  AD017_28840: hypothetical protein [K15553]
  AD017_31535: ABC transporter substrate-binding protein [K15553]
  AD017_21985: ABC transporter permease [K15554]
  AD017_22150: ABC transporter permease [K15554]
  AD017_22155: sulfate ABC transporter permease [K15554]
  AD017_28830: hypothetical protein [K15554]
  AD017_31540: hypothetical protein [K15554]
  AD017_21980: sulfonate ABC transporter ATP-binding protein [K15555; EC 7.6.2.14]
  AD017_22145: sulfonate ABC transporter ATP-binding protein [K15555; EC 7.6.2.14]
  AD017_22160: sulfate ABC transporter ATP-binding protein [K15555; EC 7.6.2.14]
  AD017_28835: nitrate ABC transporter ATPase [K15555; EC 7.6.2.14]
  AD017_31530: ABC transporter [K15555; EC 7.6.2.14]
  AD017_20810: molybdate-binding protein [K02020]
  AD017_16295: molybdate ABC transporter permease [K02018]
  AD017_16300: molybdenum ABC transporter ATP-binding protein [K02017; EC 7.3.2.5]
  AD017_00720: iron ABC transporter substrate-binding protein [K02012]
  AD017_25145: iron ABC transporter substrate-binding protein [K02012]
  AD017_25785: hypothetical protein [K02012]
  AD017_00715: ABC transporter permease [K02011]
  AD017_25150: ABC transporter permease [K02011]
  AD017_25780: iron ABC transporter permease [K02011]
  AD017_00710: sugar ABC transporter [K02010; EC 7.2.2.7]
  AD017_25155: hypothetical protein [K02010; EC 7.2.2.7]
  AD017_24180: glycine/betaine ABC transporter substrate-binding protein [K02002]
  AD017_29910: glycine/betaine ABC transporter substrate-binding protein [K02002]
  AD017_24190: glycine/betaine ABC transporter [K02001]
  AD017_24185: glycine/betaine ABC transporter ATPase [K02000; EC 7.6.2.9]
  AD017_29900: hypothetical protein [K02000; EC 7.6.2.9]
  AD017_02245: hypothetical protein [K05845]
  AD017_02250: hypothetical protein [K05845]
  AD017_18465: glycine/betaine ABC transporter substrate-binding protein [K05845]
  AD017_02230: ABC transporter permease [K05846]
  AD017_02240: ABC transporter permease [K05846]
  AD017_18455: ABC transporter permease [K05846]
  AD017_18460: ABC transporter permease [K05846]
  AD017_02235: ABC transporter [K05847; EC 7.6.2.9]
  AD017_18450: glycine/betaine ABC transporter ATPase [K05847; EC 7.6.2.9]
  AD017_01640: sugar ABC transporter ATP-binding protein [K10112; EC 7.5.2.-]
  AD017_05700: sugar ABC transporter ATP-binding protein [K10112; EC 7.5.2.-]
  AD017_24300: ABC transporter [K10112; EC 7.5.2.-]
  AD017_25240: sugar ABC transporter [K10112; EC 7.5.2.-]
  AD017_05685: sugar ABC transporter substrate-binding protein [K10227]
  AD017_05690: sugar ABC transporter permease [K10228]
  AD017_05695: mannitol ABC transporter permease [K10229]
  AD017_24315: ABC transporter substrate-binding protein [K10236]
  AD017_24310: ABC transporter permease [K10237]
  AD017_24305: sugar ABC transporter permease [K10238]
  AD017_07875: mammalian cell entry protein [K02067]
  AD017_07880: mammalian cell entry protein [K02067]
  AD017_07885: hypothetical protein [K02067]
  AD017_15205: hypothetical protein [K02067]
  AD017_15215: hypothetical protein [K02067]
  AD017_15220: hypothetical protein [K02067]
  AD017_17110: mammalian cell entry protein [K02067]
  AD017_17115: ABC transporter substrate-binding protein [K02067]
  AD017_17120: ABC transporter substrate-binding protein [K02067]
  AD017_17130: mammalian cell entry protein [K02067]
  AD017_17135: ABC transporter substrate-binding protein [K02067]
  AD017_28270: hypothetical protein [K02067]
  AD017_07890: ABC transporter permease [K02066]
  AD017_07895: ABC transporter permease [K02066]
  AD017_15185: ABC transporter substrate-binding protein [K02066]
  AD017_15190: ABC transporter permease [K02066]
  AD017_17100: ABC transporter permease [K02066]
  AD017_17105: ABC transporter permease [K02066]
  AD017_28280: ABC transporter permease [K02066]
  AD017_28285: ABC transporter permease [K02066]
  AD017_07900: ABC transporter ATP-binding protein [K02065]
  AD017_15195: ABC transporter [K02065]
  AD017_17095: ABC transporter ATP-binding protein [K02065]
  AD017_17810: ABC transporter substrate-binding protein [K07335]
  AD017_17820: sugar ABC transporter permease [K23535]
  AD017_17825: ABC transporter permease [K23536]
  AD017_17815: heme ABC transporter ATP-binding protein [K23537]
  AD017_01785: sugar ABC transporter substrate-binding protein [K10543]
  AD017_01775: ABC transporter permease [K10544]
  AD017_01780: sugar ABC transporter ATP-binding protein [K10545; EC 7.5.2.10]
  AD017_26930: ABC transporter substrate-binding protein [K05813]
  AD017_26925: ABC transporter permease [K05814]
  AD017_26920: ABC transporter permease [K05815]
  AD017_26915: ABC transporter [K05816; EC 7.6.2.10]
  AD017_11170: phosphate ABC transporter substrate-binding protein [K02040]
  AD017_11165: phosphate ABC transporter permease [K02037]
  AD017_11160: phosphate ABC transporter permease [K02038]
  AD017_11155: hypothetical protein [K02036; EC 7.3.2.1]
  AD017_00365: phosphonate ABC transporter substrate-binding protein [K02044]
  AD017_00355: phosphonate ABC transporter permease [K02042]
  AD017_05120: ABC transporter substrate-binding protein [K10005]
  AD017_05125: amino acid ABC transporter permease [K10006]
  AD017_05130: amino acid ABC transporter permease [K10007]
  AD017_05115: glutamate ABC transporter ATP-binding protein [K10008; EC 7.4.2.1]
  AD017_00680: hypothetical protein [K01999]
  AD017_01345: amino acid ABC transporter substrate-binding protein [K01999]
  AD017_28685: hypothetical protein [K01999]
  AD017_01325: ABC transporter permease [K01997]
  AD017_28680: hypothetical protein [K01997]
  AD017_01330: branched-chain amino acid ABC transporter permease [K01998]
  AD017_28675: hypothetical protein [K01998]
  AD017_01335: ABC transporter [K01995]
  AD017_28670: hypothetical protein [K01995]
  AD017_01340: branched-chain amino acid ABC transporter ATPase [K01996]
  AD017_28665: hypothetical protein [K01996]
  AD017_21960: methionine ABC transporter substrate-binding protein [K02073]
  AD017_21950: methionine ABC transporter ATP-binding protein [K02072]
  AD017_21955: methionine ABC transporter ATP-binding protein [K02071]
  AD017_01560: hypothetical protein [K11959]
  AD017_13225: hypothetical protein [K11959]
  AD017_14375: hypothetical protein [K11959]
  AD017_26960: branched-chain amino acid ABC transporter [K11959]
  AD017_09160: peptide ABC transporter substrate-binding protein [K15580]
  AD017_09155: peptide ABC transporter permease [K15581]
  AD017_15920: iron siderophore-binding protein [K23185]
  AD017_19050: hypothetical protein [K23185]
  AD017_06845: ABC transporter substrate-binding protein [K25286]
  AD017_10425: hypothetical protein [K25286]
  AD017_15965: hypothetical protein [K25286]
  AD017_21205: hypothetical protein [K25286]
  AD017_21755: hypothetical protein [K25286]
  AD017_23840: ABC transporter substrate-binding protein [K25286]
  AD017_28095: hypothetical protein [K25286]
  AD017_29460: iron ABC transporter substrate-binding protein [K25286]
  AD017_02175: iron ABC transporter permease [K23186]
  AD017_04770: iron ABC transporter permease [K23186]
  AD017_06850: iron ABC transporter permease [K23186]
  AD017_15975: iron ABC transporter permease [K23186]
  AD017_02170: iron ABC transporter [K23187]
  AD017_04775: iron ABC transporter permease [K23187]
  AD017_06855: iron ABC transporter [K23187]
  AD017_15980: membrane protein [K23187]
  AD017_02165: cobalamin ABC transporter ATPase [K23188; EC 7.2.2.17, 7.2.2.-]
  fecE (AD017_04780): iron-dicitrate transporter ATP-binding subunit [K23188; EC 7.2.2.17, 7.2.2.-]
  AD017_06860: enterobactin-iron transport system, ATP-binding protein [K23188; EC 7.2.2.17, 7.2.2.-]
  AD017_15985: ABC transporter [K23188; EC 7.2.2.17, 7.2.2.-]
  AD017_11755: iron-binding protein [K11601]
  AD017_11745: membrane protein [K11602]
  AD017_11750: ABC transporter [K11603; EC 7.2.2.5]
  AD017_07695: cobalamin biosynthesis protein CbiN [K02009]
  AD017_26285: membrane protein [K02009]
  AD017_07700: cobalt transporter [K02007]
  AD017_26290: cobalamin biosynthesis protein CbiM [K02007]
  AD017_07690: hypothetical protein [K02008]
  AD017_26280: cobalt ABC transporter permease [K02008]
  AD017_07685: cobalt ABC transporter [K02006]
  AD017_26275: cobalt ABC transporter ATP-binding protein [K02006]
  AD017_12735: biotin biosynthesis protein BioC [K03523]
  AD017_12755: cobalt transporter [K16783]
  AD017_12750: cobalt ABC transporter ATP-binding protein [K16784; EC 7.6.2.-]
  AD017_12545: sugar ABC transporter permease [K09690]
  AD017_12550: ABC transporter ATP-binding protein [K09691; EC 7.5.2.14]
  AD017_30090: cytochrome C biogenesis protein [K02195]
  AD017_30085: ABC transporter permease [K02194]
  AD017_08335: cell division protein FtsX [K09811]
  AD017_08340: cell division protein FtsE [K09812]
  AD017_15905: ABC transporter [K14698; EC 7.-.-.-]
  AD017_15910: ABC transporter [K14699; EC 7.-.-.-]
  AD017_25830: multidrug ABC transporter ATPase [K18887]
  AD017_25825: multidrug ABC transporter ATP-binding protein [K18888]
  AD017_28075: ABC transporter ATP-binding protein [K16012]
  AD017_28070: ABC transporter ATPase [K16013]
  AD017_02665: antibiotic ABC transporter ATP-binding protein [K18230]
  AD017_26150: ABC transporter [K18230]

This pathway is ABC transporters - Pseudonocardia sp. EC080619-01.
KEGG pathway pecq02010
Class: Environmental Information Processing > Membrane transport
